A KEGG organism pathway
Organism: Kitasatospora dryopteridis KL5 (Prokaryotes > Bacteria > Actinomycetota > Kitasatosporales)
The steps and any description are KEGG's general ones. This genome's genes are matched to them by orthology.
Only part of this genome's gene assignments is listed here.

## Reactions
* D-Ribose 5-phosphate + D-Glyceraldehyde 3-phosphate + L-Glutamine => Pyridoxal phosphate. D-Ribose 5-phosphate + D-Glyceraldehyde 3-phosphate + L-Glutamine <=> Pyridoxal phosphate + L-Glutamate + 3 H2O + Orthophosphate (R10089, EC 4.3.3.6). Catalysed by pyridoxal 5'-phosphate synthase pdxS subunit: pdxS (ACQ614_30255).

Name of this pathway: Vitamin B6 metabolism - Kitasatospora dryopteridis KL5
KEGG pathway kdr00750
Class: Metabolism > Metabolism of cofactors and vitamins
